Prephenate biosynthesis in Thermoflavimicrobium daqui

Class: Metabolic intermediate biosynthesis. Proteins placed by automatic annotation (unreviewed entries).

Sub-pathway: prephenate from chorismate
Step 1 of 1: chorismate mutase (EC 5.4.99.5). Genes: aroH (DL897_13200, A0A364K2Q3)
  chorismate = prephenate [RHEA:13897]
